7,8-dihydroneopterin triphosphate biosynthesis in Brevibacillus centrosporus

Class: Cofactor biosynthesis. Proteins placed by automatic annotation (unreviewed entries).

Sub-pathway: 7,8-dihydroneopterin triphosphate from GTP
Step 1 of 1: GTP cyclohydrolase I (EC 3.5.4.16). Genes: folE (SAMN05518846_11256, A0A1I3YWB0)
  GTP + H2O = 7,8-dihydroneopterin 3'-triphosphate + formate + H(+) [RHEA:17473]
